Pathway: Ascorbate and aldarate metabolism - Desulfolutivibrio sulfoxidireducens
KEGG pathway dsx00053
Organism: Desulfolutivibrio sulfoxidireducens (Prokaryotes > Bacteria > Thermodesulfobacteriota > Desulfolutivibrio)
Derived from the reference map by orthology, which does not show that the pathway is active here.
Class: Metabolism > Carbohydrate metabolism

UDP-GlcA/GalA biosynthesis, UDP-Glc => UDP-GlcA => UDP-GalA (module M00999, complete in this genome)
1. UDP-glucose => UDP-glucuronate. UDP-glucose + H2O + 2 NAD+ <=> UDP-glucuronate + 2 NADH + 2 H+ (R00286, EC 1.1.1.22). Catalysed by UDPglucose 6-dehydrogenase: GD604_04960.
2. UDP-glucuronate <=> UDP-D-galacturonate (R01385, EC 5.1.3.6). Catalysed by UDP-glucuronate 4-epimerase: GD604_00215.

Further reactions
* D-Glucuronolactone <=> D-Glucarate. D-Glucuronolactone + NAD+ + 2 H2O <=> D-Glucarate + NADH + H+ (R02957, EC 1.2.1.3). Catalysed by aldehyde dehydrogenase (NAD+): GD604_00825.
* 2,5-Dioxopentanoate <=> 2-Oxoglutarate. 2,5-Dioxopentanoate + NADP+ + H2O <=> 2-Oxoglutarate + NADPH + H+ (R00264, EC 1.2.1.3). Catalysed by aldehyde dehydrogenase (NAD+): GD604_00825.

Modules complete in this genome
* UDP-GlcA/GalA biosynthesis, UDP-Glc => UDP-GlcA => UDP-GalA (M00999)
